A KEGG organism pathway
Organism: Burkholderia plantarii ATCC 43733 (Prokaryotes > Bacteria > Betaproteobacteria > Burkholderia)
Genes are placed on KEGG's reference pathway by orthology. The organism may not use every step.

Reaction sequence 1
Step 1: Catechol => cis,cis-Muconate. Catechol + Oxygen <=> cis,cis-Muconate (R00817, EC 1.13.11.1). Catalysed by catechol 1,2-dioxygenase: bpln_2g21160.
Step 2: cis,cis-Muconate <=> (S)-5-Oxo-2,5-dihydrofuran-2-acetate (R06989, EC 5.5.1.1). Catalysed by muconate cycloisomerase: bpln_2g21180.
Step 3: (S)-5-Oxo-2,5-dihydrofuran-2-acetate <=> 2-Oxo-2,3-dihydrofuran-5-acetate (R06990, EC 5.3.3.4). Catalysed by muconolactone D-isomerase: bpln_2g21170.
Step 4: 2-Oxo-2,3-dihydrofuran-5-acetate => 3-Oxoadipate. 2-Oxo-2,3-dihydrofuran-5-acetate + H2O <=> 3-Oxoadipate (R02991, EC 3.1.1.24). Catalysed by 3-oxoadipate enol-lactonase: bpln_2g00830.

Further reactions
  Cyclohexane-1-carboxylate => trans-4-Hydroxycyclohexanecarboxylate. Cyclohexane-1-carboxylate + 2 Reduced ferredoxin + Oxygen + 2 H+ <=> trans-4-Hydroxycyclohexanecarboxylate + 2 Oxidized ferredoxin + H2O (R13327, EC 1.14.15.40). Catalysed by 3-phenylpropionate/trans-cinnamate dioxygenase ferredoxin reductase component: bpln_1g12650, bpln_2g13330, bpln_2g25110; ferredoxin, 2Fe-2S: bpln_1g25520.
  2-Hydroxy-2,4-pentadienoate => 4-Hydroxy-2-oxopentanoate. 2-Hydroxy-2,4-pentadienoate + H2O <=> 4-Hydroxy-2-oxopentanoate (R02601, EC 4.2.1.80). Catalysed by 2-keto-4-pentenoate hydratase: bpln_1g12690.
  4-Hydroxy-2-oxopentanoate => Acetaldehyde + Pyruvate. Acetaldehyde + Pyruvate <=> 4-Hydroxy-2-oxopentanoate (R00750, EC 4.1.3.39). Catalysed by 4-hydroxy 2-oxovalerate aldolase: bpln_1g12710, bpln_2g02950, bpln_2g08400.
  Acetaldehyde <=> Acetyl-CoA. Acetaldehyde + CoA + NAD+ <=> Acetyl-CoA + NADH + H+ (R00228, EC 1.2.1.10). Catalysed by acetaldehyde dehydrogenase: bpln_1g12700, bpln_2g02940.
  2-Hydroxymuconate <=> gamma-Oxalocrotonate (R03966, EC 5.3.2.6). Catalysed by 4-oxalocrotonate tautomerase: bpln_1g04050, bpln_1g13750, bpln_2g10980, bpln_2g15130, bpln_2g20650, bpln_2g20660, bpln_2g27410.
  2-Maleylacetate => 3-Oxoadipate. 3-Oxoadipate + NAD+ <=> 2-Maleylacetate + NADH + H+ (R02988, EC 1.3.1.32). Catalysed by maleylacetate reductase: bpln_1g12760.
  3-Oxoadipate => 3-Oxoadipyl-CoA. Succinyl-CoA + 3-Oxoadipate <=> Succinate + 3-Oxoadipyl-CoA (R02990, EC 2.8.3.6). Catalysed by 3-oxoadipate CoA-transferase, alpha subunit: bpln_2g00800; 3-oxoadipate CoA-transferase, beta subunit: bpln_2g00810.
  3-Oxoadipyl-CoA => Succinyl-CoA + Acetyl-CoA. Succinyl-CoA + Acetyl-CoA <=> CoA + 3-Oxoadipyl-CoA (R00829, EC 2.3.1.16, 2.3.1.174). Catalysed by acetyl-CoA acyltransferase: bpln_1g22340, bpln_1g31340; 3-oxoadipyl-CoA thiolase: bpln_2g04510.
  2-Maleylacetate => 3-Oxoadipate. 3-Oxoadipate + NADP+ <=> 2-Maleylacetate + NADPH + H+ (R02989, EC 1.3.1.32). Catalysed by maleylacetate reductase: bpln_1g12760.
  3,4-Dihydroxybenzoate => 3-Carboxy-cis,cis-muconate. 3,4-Dihydroxybenzoate + Oxygen <=> 3-Carboxy-cis,cis-muconate (R01631, EC 1.13.11.3). Catalysed by protocatechuate 3,4-dioxygenase, alpha subunit: bpln_2g14110; protocatechuate 3,4-dioxygenase, beta subunit: bpln_2g14120.
  3-Carboxy-cis,cis-muconate => 2-Carboxy-2,5-dihydro-5-oxofuran-2-acetate. 2-Carboxy-2,5-dihydro-5-oxofuran-2-acetate <=> 3-Carboxy-cis,cis-muconate (R03307, EC 5.5.1.2). Catalysed by 3-carboxy-cis,cis-muconate cycloisomerase: bpln_2g00820.
  2-Carboxy-2,5-dihydro-5-oxofuran-2-acetate <=> 2-Oxo-2,3-dihydrofuran-5-acetate. 2-Carboxy-2,5-dihydro-5-oxofuran-2-acetate <=> 2-Oxo-2,3-dihydrofuran-5-acetate + CO2 (R03470, EC 4.1.1.44). Catalysed by 4-carboxymuconolactone decarboxylase: bpln_2g00840, bpln_2g01090, bpln_2g01820, bpln_2g29480.
  Parapyruvate => Pyruvate. Parapyruvate <=> 2 Pyruvate (R00008, EC 4.1.3.17). Catalysed by 4-hydroxy-4-methyl-2-oxoglutarate aldolase: bpln_2g21090.
  4-Hydroxybenzoate <=> 3,4-Dihydroxybenzoate. 4-Hydroxybenzoate + Oxygen + NADPH + H+ <=> 3,4-Dihydroxybenzoate + NADP+ + H2O (R01298, EC 1.14.13.2). Catalysed by p-hydroxybenzoate 3-monooxygenase: bpln_2g00790.
  4-Hydroxybenzoyl-CoA => 4-Hydroxybenzoate. 4-Hydroxybenzoyl-CoA + H2O <=> 4-Hydroxybenzoate + CoA (R01301, EC 3.1.2.23). Catalysed by 4-hydroxybenzoyl-CoA thioesterase: bpln_2g15030.
  Pimeloyl-CoA => 6-Carboxyhex-2-enoyl-CoA. Pimeloyl-CoA + NAD+ <=> 6-Carboxyhex-2-enoyl-CoA + NADH + H+ (R05311, EC 1.3.1.62). Catalysed by pimeloyl-CoA dehydrogenase large subunit: bpln_1g26870; pimeloyl-CoA dehydrogenase small subunit: bpln_1g26860.
  3-Hydroxypimeloyl-CoA => 3-Oxopimeloyl-CoA. 3-Hydroxypimeloyl-CoA + NAD+ <=> 3-Oxopimeloyl-CoA + NADH + H+ (R05305, EC 1.1.1.35). Catalysed by 3-hydroxyacyl-CoA dehydrogenase: bpln_1g22360, bpln_1g31350, bpln_1g32740.
  3-Oxopimeloyl-CoA => Glutaryl-CoA. 3-Oxopimeloyl-CoA + CoA <=> Glutaryl-CoA + Acetyl-CoA (R05586, EC 2.3.1.16). Catalysed by acetyl-CoA acyltransferase: bpln_1g22340, bpln_1g31340.
  Glutaryl-CoA => Crotonoyl-CoA. Glutaryl-CoA + Electron-transferring flavoprotein <=> Crotonoyl-CoA + Reduced electron-transferring flavoprotein + CO2 (R02488, EC 1.3.8.6). Catalysed by glutaryl-CoA dehydrogenase: bpln_1g06730.
  Crotonoyl-CoA => (S)-3-Hydroxybutanoyl-CoA. (S)-3-Hydroxybutanoyl-CoA <=> Crotonoyl-CoA + H2O (R03026, EC 4.2.1.17). Catalysed by enoyl-CoA hydratase: bpln_1g04220.
  (S)-3-Hydroxybutanoyl-CoA => Acetoacetyl-CoA. (S)-3-Hydroxybutanoyl-CoA + NADP+ <=> Acetoacetyl-CoA + NADPH + H+ (R01976, EC 1.1.1.157). Catalysed by 3-hydroxybutyryl-CoA dehydrogenase: bpln_2g19660.
  Acetoacetyl-CoA => Acetyl-CoA. 2 Acetyl-CoA <=> CoA + Acetoacetyl-CoA (R00238, EC 2.3.1.16, 2.3.1.9). Catalysed by acetyl-CoA C-acetyltransferase: bpln_1g22340, bpln_1g20210, bpln_1g21310, bpln_1g33180, bpln_2g15920; acetyl-CoA acyltransferase: bpln_1g22340, bpln_1g31340.
  2-Pyrone-4,6-dicarboxylate => (1E)-4-Oxobut-1-ene-1,2,4-tricarboxylate. 2-Pyrone-4,6-dicarboxylate + H2O <=> (1E)-4-Oxobut-1-ene-1,2,4-tricarboxylate (R04277, EC 3.1.1.57). Catalysed by 2-pyrone-4,6-dicarboxylate lactonase: bpln_1g24790.
  (1E)-4-Oxobut-1-ene-1,2,4-tricarboxylate => 4-Carboxy-4-hydroxy-2-oxoadipate. 4-Carboxy-4-hydroxy-2-oxoadipate <=> (1E)-4-Oxobut-1-ene-1,2,4-tricarboxylate + H2O (R04478, EC 4.2.1.83). Catalysed by 4-oxalmesaconate hydratase: bpln_2g21100; 4-oxalomesaconate hydratase: bpln_2g08430.
  4-Carboxy-4-hydroxy-2-oxoadipate <=> Oxaloacetate + Pyruvate (R00350, EC 4.1.3.17). Catalysed by 4-hydroxy-4-methyl-2-oxoglutarate aldolase: bpln_2g21090.

The pathway described above: Benzoate degradation - Burkholderia plantarii ATCC 43733
KEGG pathway bpla00362
Class: Metabolism > Xenobiotics biodegradation and metabolism

Modules complete in this genome
  Catechol ortho-cleavage, catechol => 3-oxoadipate (M00568)
